Organism: Thauera terpenica 58Eu. Proteins placed by automatic annotation (unreviewed entries).

Member: UDP-glucose 4-epimerase (EC 5.1.3.2). Genes: M622_14015 (T0AZ37)
  UDP-alpha-D-glucose = UDP-alpha-D-galactose [RHEA:22168]

Pathway: galactose metabolism (carbohydrate metabolism) in Thauera terpenica 58Eu.
